S-adenosyl-L-methionine biosynthesis in Acidisphaera rubrifaciens HS-AP3

Class: Amino-acid biosynthesis. Proteins placed by automatic annotation (unreviewed entries).

Sub-pathway: S-adenosyl-L-methionine from L-methionine
Step 1 of 1: methionine adenosyltransferase (EC 2.5.1.6). Genes: metK (Asru_0142_02, A0A0D6P5S3)
  L-methionine + ATP + H2O = S-adenosyl-L-methionine + phosphate + diphosphate [RHEA:21080]
